Organism: Bacillus cereus ATCC 14579, genome GCF_000007825.1 (Bacilli); 10 of 21 orthologous groups of one pathway present.

- TufA, Translation elongation factor EF-Tu, a GTPase (COG0050): BC_RS00660 (WP_001029614.1, 395 aa)
- Pth, Peptidyl-tRNA hydrolase (COG0193; EC 3.1.1.29): BC_RS00290 (WP_000767702.1, 186 aa)
- PrfA, Protein chain release factor RF1 (COG0216): BC_RS26580 (WP_000887064.1, 355 aa)
- Efp, Translation elongation factor P (EF-P)/translation initiation factor 5A (eIF-5A) (COG0231): BC_RS20950 (WP_000626516.1, 185 aa)
- Tsf, Translation elongation factor EF-Ts (COG0264): BC_RS19065 (WP_001018578.1, 295 aa)
- InfC, Translation initiation factor IF-3 (COG0290): BC_RS22840 (WP_000973215.1, 167 aa)
- InfA, Translation initiation factor IF-1 (COG0361): BC_RS00785 (WP_001029884.1, 72 aa)
- FusA, Translation elongation factor EF-G, a GTPase (COG0480): BC_RS00655 (WP_000090370.1, 692 aa), BC_RS15140 (WP_000207808.1, 647 aa)
- InfB, Translation initiation factor IF-2, a GTPase (COG0532): BC_RS19000 (WP_000036343.1, 686 aa)
- PrfB, Protein chain release factor PrfB (COG1186): BC_RS25865 (WP_096001716.1, 365 aa)
Not found in this genome: SUI1 (COG0023), SUI2 (COG1093), GCD2 (COG1184), eRF1 (COG1503), GCD7 (COG1601), TIF6 (COG1976), EFB1 (COG2092), SelB (COG3276), PrfC (COG4108), TEF1 (COG5256), GCD11 (COG5257)

Pathway or system: Translation factors.
